One subsystem of 16bestgem Fragilariopsis cylindrus, a genome-scale metabolic model of Fragilariopsis cylindrus: 4 reactions and 4 genes.

1. 4-methylsterol monooxygenase
   4α-methyl-zymosterol + 3 dioxygen + 6 a ferrocytochrome b5 + 5 H+ -> 4α-carboxy-5α-cholesta-8,24-dien-3β-ol + 6 a ferricytochrome b5 + 4 H2O  (cytosol)
   Genes: FRACYDRAFT_192704

2. Lanosterol,NADPH:oxygen oxidoreductase (14-methyl cleaving)
   lanosterol + 3 dioxygen + 3 a reduced [NADPH-hemoprotein reductase] -> 4,4-dimethyl-5-α-cholesta-8,14,24-trien-3-β-ol + formate + 3 an oxidized [NADPH-hemoprotein reductase] + 4 H2O + H+  (cytosol)
   Genes: FRACYDRAFT_238997

3. 14-demethyllanosterol Δ14 reductase
   4,4-dimethyl-5-α-cholesta-8,14,24-trien-3-β-ol + NADPH + H+ -> 14-demethyllanosterol + NADP+  (cytosol)
   Genes: (FRACYDRAFT_196266) or (FRACYDRAFT_165997)

4. RXN-13712
   5 H+ + 14-demethyllanosterol + 3 dioxygen + 6 a ferrocytochrome b5 -> 4α-carboxy-4β-methyl-5α-cholesta-8,24-dien-3β-ol + 6 a ferricytochrome b5 + 4 H2O  (cytosol)
   Genes: FRACYDRAFT_192704

Subsystem: zymosterol biosynthesis